Aradu.7FN1T targets
Arachis duranensis, PlantRegMap

Method: promoter motif matches that lie in conserved elements or pass the FunTFBS conservation filter

Targets with a functional binding site (FunTFBS) (15):
Aradu.RQF3U Aradu.BPZ9W Aradu.W3BNI Aradu.749Z1 Aradu.1232H Aradu.QS9PE Aradu.LQ6C6 Aradu.4SM4Z Aradu.E2U0A Aradu.5N9FK Aradu.GFJ3S Aradu.7F2BY Aradu.F7LJA Aradu.H1FFF Aradu.P6A1G

Targets with a motif in a conserved element (49):
Aradu.0X9JH, Aradu.13SFN, Aradu.263CM, Aradu.26YUA, Aradu.2J678, Aradu.2J9A4, Aradu.33QUD, Aradu.4I0LR, Aradu.5N9BB, Aradu.5SR04, Aradu.73Z43, Aradu.8J5SJ, Aradu.8ML5D, Aradu.94UHF, Aradu.B2G6R, Aradu.B6ELE, Aradu.BA9Z0, Aradu.D053C, Aradu.EW29C, Aradu.F54ZV, Aradu.FHH2L, Aradu.G8281, Aradu.GB55K, Aradu.HD6HL, Aradu.HU6GA,
Aradu.I0DE3, Aradu.JV5EQ, Aradu.K3K44, Aradu.KVT1I, Aradu.L55CB, Aradu.MCD22, Aradu.NQ2AE, Aradu.NR0RE, Aradu.P1ZPQ, Aradu.P9DZZ, Aradu.PB145, Aradu.PKB4X, Aradu.RK3SX, Aradu.RVF1V, Aradu.S4BT0, Aradu.T5WBB, Aradu.TGM1T, Aradu.V1S53, Aradu.WQI5W, Aradu.X0R3B, Aradu.X6G97, Aradu.Y4AJ0, Aradu.YX4XP, Aradu.ZWN25
